Na+-translocating Fd:NADH oxidoreductase in Candidatus Reidiella endopervernicosa

Genome GCF_013343005.1 (Gammaproteobacteria); 6 of 6 orthologous groups present.

- RnfA, Na+-translocating ferredoxin:NAD+ oxidoreductase RNF, RnfA subunit (COG4657; EC 7.2.1.2): HUE57_RS12055 (WP_078484262.1, 193 aa), HUE57_RS15800 (WP_078485075.1, 193 aa)
  2 reduced [2Fe-2S]-[ferredoxin] + Na(+)(in) + NAD(+) + H(+) = 2 oxidized [2Fe-2S]-[ferredoxin] + Na(+)(out) + NADH
- RnfB, Na+-translocating ferredoxin:NAD+ oxidoreductase RNF, RnfB subunit (COG2878; EC 7.2.1.2): HUE57_RS12095 (WP_078484254.1, 283 aa), HUE57_RS15805 (WP_078485074.1, 181 aa)
  2 reduced [2Fe-2S]-[ferredoxin] + Na(+)(in) + NAD(+) + H(+) = 2 oxidized [2Fe-2S]-[ferredoxin] + Na(+)(out) + NADH
- RnfC, Na+-translocating ferredoxin:NAD+ oxidoreductase  RNF, RnfC subunit (COG4656; EC 7.2.1.2): HUE57_RS12075 (WP_078484258.1, 448 aa), HUE57_RS15810 (WP_078485073.1, 557 aa)
  2 reduced [2Fe-2S]-[ferredoxin] + Na(+)(in) + NAD(+) + H(+) = 2 oxidized [2Fe-2S]-[ferredoxin] + Na(+)(out) + NADH
- RnfD, Na+-translocating ferredoxin:NAD+ oxidoreductase  RNF, RnfD subunit (COG4658; EC 7.2.1.2): HUE57_RS12070 (WP_078484259.1, 340 aa), HUE57_RS15815 (WP_078485072.1, 344 aa)
  2 reduced [2Fe-2S]-[ferredoxin] + Na(+)(in) + NAD(+) + H(+) = 2 oxidized [2Fe-2S]-[ferredoxin] + Na(+)(out) + NADH
- RnfE, Na+-translocating ferredoxin:NAD+ oxidoreductase  RNF, RnfE subunit (COG4660; EC 7.2.1.2): HUE57_RS12060 (WP_078484261.1, 218 aa), HUE57_RS15825 (WP_078485070.1, 230 aa)
  2 reduced [2Fe-2S]-[ferredoxin] + Na(+)(in) + NAD(+) + H(+) = 2 oxidized [2Fe-2S]-[ferredoxin] + Na(+)(out) + NADH
- RnfG, Na+-translocating ferredoxin:NAD+ oxidoreductase RNF, RnfG subunit (COG4659; EC 7.2.1.2): HUE57_RS12065 (WP_078484260.1, 221 aa), HUE57_RS15820 (WP_078485071.1, 212 aa)
  2 reduced [2Fe-2S]-[ferredoxin] + Na(+)(in) + NAD(+) + H(+) = 2 oxidized [2Fe-2S]-[ferredoxin] + Na(+)(out) + NADH
